DUMP biosynthesis in Oryza sativa Indica Group

Class: Pyrimidine metabolism. Proteins placed by automatic annotation (unreviewed entries).

Sub-pathway: dUMP from dCTP (dUTP route)
Step 2 of 2: dUTP diphosphatase (EC 3.6.1.23). Genes: OsI_12940 (A2XKG3)
  dUTP + H2O = dUMP + diphosphate + H(+) [RHEA:10248]
